196024.108 (emmamglass/ProbioticsAndWomensHealth): Limonene and pinene degradation
Organism: Aeromonas dhakensis
9 reactions and 10 genes.
The model file names no subsystems; reactions are grouped by the subsystem or pathway that their identifiers have in BiGG, VMH, KEGG or MetaCyc, so a group may be only a fragment of its pathway.
Identifiers like kphy:AOZ06_24390 are KEGG genes, often of other species, which seem to stand in for this genome's matching genes.

reaction | equation | compartment | EC | gene rule | PMID
rxn14136_c: 4-isopropenyl-7-methyloxepan-2-one lactonohydrolase | (4S,7R)-4-Isopropenyl-7-methyl-2-oxo-oxepanone + H2O => (3S)-6-Hydroxy-3-isopropenyl-heptanoate + H+ | cytosol | 3.1.1.83 | kphy:AOZ06_24390 or lmoi:VV02_08280 or lmoi:VV02_16325 | -
rxn04274_c: cis-2-Methyl-5-isopropylhexa-2,5-dienoyl-CoA hydro-lyase | cis-2-Methyl-5-isopropylhexa-2,5-dienoyl-CoA + H2O <=> 3-Hydroxy-2,6-dimethyl-5-methylene-heptanoyl-CoA | cytosol | 4.2.1.17 | asoc:CB4_02579 or adh:CK627_14555 or ahd:AI20_18810 or ebt:EBL_c16610 | -
rxn04275_c: trans-2-Methyl-5-isopropylhexa-2,5-dienoyl-CoA hydro-lyase | trans-2-Methyl-5-isopropylhexa-2,5-dienoyl-CoA + H2O <=> 3-Hydroxy-2,6-dimethyl-5-methylene-heptanoyl-CoA | cytosol | 4.2.1.17 | asoc:CB4_02579 or adh:CK627_14555 or ahd:AI20_18810 or ebt:EBL_c16610 | -
rxn02772_c: Perillyl-alcohol:NAD+ oxidoreductase | Perillyl alcohol + NAD <=> Perillaldehyde + NADH + H+ | cytosol | 1.1.1.144 | ag:AAC25032 | -
rxn04234_c: Aldehyde:NAD+ oxidoreductase | Perillaldehyde + H2O + NAD <=> Perillic acid + NADH + 2 H+ | cytosol | 1.2.1.3 | bxe:Bxe_A0172 | -
rxn16230_c: limonene,NADPH:oxygen oxidoreductase | (+)-Limonene + NADPH + O2 + H+ => Limonene oxide + H2O + NADP | cytosol | 1.14.13.107 | sphd:HY78_18285 | -
rxn16222_c: (S)-limonene,NADH:oxygen oxidoreductase | NADH + O2 + H+ + Limonene => (4S)-Limonene-1,2-epoxide + H2O + NAD | cytosol | 1.14.13.107 | sphd:HY78_18285 | -
rxn04264_c: Limonene 1,2-Monooxygenase | NADH + O2 + H+ + (+)-Limonene => H2O + NAD + Limonene oxide | cytosol | 1.14.13.107 | sphd:HY78_18285 | -
rxn16226_c: (S)-limonene,NADPH:oxygen oxidoreductase | NADPH + O2 + H+ + Limonene => H2O + NADP + (4S)-Limonene-1,2-epoxide | cytosol | 1.14.13.107 | sphd:HY78_18285 | -